Organism: Ovis aries

Receptors in cell-cell communication lists:
- UNC5C: listed by ConnectomeDB2025; inferred from the human pair; PMID 22685302

Ligand: DSCAM